# Acarbose and validamycin biosynthesis - Enterobacter pseudoroggenkampii
KEGG pathway epu00525
Organism: Enterobacter pseudoroggenkampii (Prokaryotes > Bacteria > Enterobacteria > Enterobacter)
Derived from the reference map by orthology, which does not show that the pathway is active here.
Class: Metabolism > Biosynthesis of other secondary metabolites

[Reactions]
- D-Glucose 1-phosphate => dTDP-glucose. dTTP + D-Glucose 1-phosphate <=> Diphosphate + dTDP-glucose (R02328, EC 2.7.7.24). Catalysed by glucose-1-phosphate thymidylyltransferase: rfbA (QVH39_15220).
- dTDP-glucose => dTDP-4-oxo-6-deoxy-D-glucose. dTDP-glucose <=> dTDP-4-oxo-6-deoxy-D-glucose + H2O (R06513, EC 4.2.1.46). Catalysed by dTDP-glucose 4,6-dehydratase: rfbB (QVH39_15225).
